MapMan bin: Solute transport > carrier-mediated transport > APC superfamily > metal cation transporter (NRAMP)
Species: Cardamine hirsuta
Database: MapMan bin assignment (PLAZA 5.0)
Identifier: 24.2.3.10
Parent bin: Solute transport > carrier-mediated transport > APC superfamily

Genes assigned to this bin (5):
CARHR036780, CARHR073640, CARHR114360, CARHR225640, CARHR280280
